# Sp_012420_kmmx targets

Organism: Spinacia oleracea
Source: PlantRegMap
Method: promoter scan with the factor's binding motif, no further support

Genes with the motif in their promoter (289):
Sp_198641z10681, Sp_211110_cmru, Sp_019210_pywj, Sp_138710_eitg, Sp_135631z5171, Sp_034920_hsit, Sp_187820_snmf, Sp_173890_auwq, Sp_208441z13999, Sp_208041z12630, Sp_200120_yeti, Sp_057281z2065, Sp_064400_qskj, Sp_134661z5141, Sp_079160_uzhs, Sp_195160_iwhq, Sp_003200_yjcq, Sp_195150_cngu, Sp_024980_uqae, Sp_008270_jieo, Sp_179331z8187, Sp_077690_ufcn, Sp_070251z2444, Sp_132191z5045, Sp_191621z9746,
Sp_091180_tyzp, Sp_052960_tidn, Sp_076641z2676, Sp_157771z6402, Sp_215940_ngsq, Sp_096721z3456, Sp_145411z5639, Sp_044621z1680, Sp_196821z10394, Sp_210900_yzmj, Sp_000700_xghx, Sp_179460_pkko, Sp_114481z4344, Sp_179010_tzkr, Sp_139981z5365, Sp_127090_sroe, Sp_202931z11450, Sp_125060_fckx, Sp_079810_nshq, Sp_135100_qfgn, Sp_093491z3344, Sp_154950_wzqf, Sp_146560_hfna, Sp_146281z5684, Sp_130060_scqo,
Sp_130600_xkmz, Sp_101860_erkn, Sp_107800_nwrm, Sp_169900_cter, Sp_075560_ojfu, Sp_070231z2443, Sp_210271z16885, Sp_047000_tpnx, Sp_215780_qcko, Sp_041301z1536, Sp_174590_dcro, Sp_103541z3750, Sp_107261z3951, Sp_068980_zhqm, Sp_113090_kfyg, Sp_162861z6717, Sp_108461z4019, Sp_184370_hzxn, Sp_001780_cnuj, Sp_206790_wpjf, Sp_014360_rqos, Sp_187631z9161, Sp_208351z13727, Sp_187961z9229, Sp_091240_pwza,
Sp_175390_itja, Sp_071581z2492, Sp_031250_xhih, Sp_154841z6136, Sp_050230_tyda, Sp_164421z6979, Sp_178480_arcj, Sp_134110_rwin, Sp_175100_qmuw, Sp_043150_kozh, Sp_136580_inwm, Sp_013840_mojr, Sp_063950_sani, Sp_129050_sdys, Sp_186360_ofix, Sp_034291z1331, Sp_101850_mxxy, Sp_003190_yuzg, Sp_151490_qcxd, Sp_193280_taaj, Sp_046820_oeoa, Sp_202861z11257, Sp_004800_cygj, Sp_149961z5894, Sp_086660_qgdm,
Sp_102470_xrac, Sp_125481z4747, Sp_089871z3159, Sp_004571z156, Sp_005980_fjaz, Sp_104901z3800, Sp_185781z8998, Sp_124800_ecyg, Sp_207801z12242, Sp_155531z6204, Sp_034460_traz, Sp_005200_uauk, Sp_006290_kymc, Sp_192370_pppg, Sp_159131z6526, Sp_042370_qeih, Sp_208490_ggus, Sp_208261z13632, Sp_208351z13728, Sp_188820_kmxe, Sp_082640_zijz, Sp_208471z14072, Sp_029181z1085, Sp_029460_nxju, Sp_209101z15763,
Sp_207260_dadd, Sp_158811z6490, Sp_162231z6690, Sp_051310_jogc, Sp_087040_qeaj, Sp_208591z14576, Sp_140021z5367, Sp_088600_aseg, Sp_168620_qsir, Sp_016900_wayf, Sp_205681z11950, Sp_053940_cqkz, Sp_079371z2755, Sp_208211z13232, Sp_094991z3398, Sp_103190_meji, Sp_112680_fkwa, Sp_107261z3950, Sp_211821z17715, Sp_097530_zjag, Sp_009911z514, Sp_080701z2812, Sp_161390_ypqi, Sp_023680_gwiw, Sp_014820_stpa,
Sp_102480_rmsm, Sp_202931z11449, Sp_060850_qrce, Sp_177460_xmja, Sp_205730_fwzx, Sp_208821z15232, Sp_034351z1336, Sp_201600_rnxf, Sp_121171z4608, Sp_158311z6437, Sp_092260_chtu, Sp_198901z10705, Sp_006310_hatu, Sp_158410_ckcj, Sp_074040_muqo, Sp_162040_jsfq, Sp_012260_msau, Sp_161450_kufs, Sp_009911z516, Sp_199040_qkgn, Sp_192441z9807, Sp_142471z5492, Sp_174711z7918, Sp_199041z10727, Sp_128980_gkjd,
Sp_058721z2127, Sp_208601z14590, Sp_081121z2836, Sp_138110_waxh, Sp_153730_kqgq, Sp_202840_isqu, Sp_016320_snea, Sp_093680_mieu, Sp_150970_zxfo, Sp_140510_rmrr, Sp_111771z4217, Sp_200961z11048, Sp_150030_figq, Sp_002441z83, Sp_061821z2201, Sp_187961z9228, Sp_208571z14427, Sp_188581z9277, Sp_019180_dnff, Sp_179871z8249, Sp_060810_zunj, Sp_166640_ugxh, Sp_174950_djxy, Sp_160741z6627, Sp_058991z2130,
Sp_197311z10446, Sp_146550_atat, Sp_051801z1886, Sp_158540_isam, Sp_085331z3018, Sp_031720_pwzj, Sp_167411z7343, Sp_167470_dwzk, Sp_201480_aomj, Sp_131281z5004, Sp_172911z7743, Sp_130990_pjrm, Sp_138780_caur, Sp_124401z4711, Sp_076630_wfdj, Sp_212830_ytuc, Sp_077001z2677, Sp_006320_xnru, Sp_136270_gdye, Sp_187821z9172, Sp_171550_puwo, Sp_125920_mtqz, Sp_210051z16804, Sp_199700_wqky, Sp_098221z3531,
Sp_135400_tmyk, Sp_000360_ejow, Sp_123320_jmqe, Sp_208231z13301, Sp_038731z1463, Sp_045240_rutg, Sp_209231z15931, Sp_160341z6595, Sp_206200_fwhp, Sp_026441z1016, Sp_210271z16886, Sp_041311z1549, Sp_031480_xrfo, Sp_158090_mxoz, Sp_171010_hpgq, Sp_209631z16408, Sp_160030_noeh, Sp_081070_gzft, Sp_063891z2261, Sp_209071z15720, Sp_079261z2750, Sp_030200_fzcp, Sp_009741z509, Sp_210070_xtct, Sp_103140_jret,
Sp_169030_zxyr, Sp_100620_ajry, Sp_052710_kwjy, Sp_194061z10053, Sp_034800_uikc, Sp_057690_eaaf, Sp_143650_xiws, Sp_126531z4806, Sp_073321z2570, Sp_192141z9772, Sp_067120_twyj, Sp_085950_eiaf, Sp_190211z9571, Sp_013301z648, Sp_103960_cdcp, Sp_011101z584, Sp_124291z4705, Sp_064020_rckn, Sp_027770_kfoa, Sp_194341z10067, Sp_093960_uimr, Sp_129870_qnfr, Sp_210060_jcuq, Sp_183251z8676, Sp_179660_yhcr,
Sp_208141z12941, Sp_055840_ghwx, Sp_043980_wcsz, Sp_182830_fgzg, Sp_013140_grax, Sp_096320_ppdq, Sp_079740_qmqu, Sp_171851z7681, Sp_039710_mfoq, Sp_167710_zhhd, Sp_127091z4820, Sp_084751z3002, Sp_042571z1625, Sp_209621z16395
